Myo-inositol biosynthesis in Paramormyrops kingsleyae

Class: Polyol metabolism. Proteins placed by automatic annotation (unreviewed entries).

Sub-pathway: myo-inositol from D-glucose 6-phosphate
Step 1 of 2: inositol-3-phosphate synthase (EC 5.5.1.4). Genes: ENSPKIG00000017847.1 (A0A3B3TFZ6)
  D-glucose 6-phosphate = 1D-myo-inositol 3-phosphate [RHEA:10716]
Step 2 of 2: inositol-phosphate phosphatase (EC 3.1.3.25). Genes: ENSPKIG00000004343.1 (A0A3B3RL02), ENSPKIG00000010002.1 (A0A3B3SCZ1)
  a myo-inositol phosphate + H2O = myo-inositol + phosphate [RHEA:24056]
